Organism: Mus musculus (translated from human by orthology)

Regulation collected from pathway and interaction resources:
- Csnk2a1 (Casein kinase II subunit alpha) acts on [this gene product] [HPRD, PhosphoPoint; PMID 12145206]
- Ar (Androgen receptor) regulates transcription of [this gene product] [HTRIdb; PMID 20610535]
- Binding partners, no direction known: C2cd5 [HINT, IntAct; PMID 17353931, 33961781]; Csnk2b [HPRD, SPIKE; PMID 12145206, 16713569]; Fgf1 [HPRD, Lit-BM-17; PMID 9806903]; Fgfbp1 [HPRD, SPIKE; PMID 11509569, 16713569]; Rnf32 [HPRD, SPIKE; PMID 16169070]

Target: Fibp
Identifier: Q8K2D8